One subsystem of EMBL GEMs Effusibacillus pohliae DSM 22757, a genome-scale metabolic model of Effusibacillus pohliae DSM 22757: 5 reactions and 4 genes.
The model file names no subsystems; reactions are grouped by the subsystem or pathway that their identifiers have in BiGG, VMH, KEGG or MetaCyc, so a group may be only a fragment of its pathway.

reaction | equation | compartment | EC | gene rule | PMID
Nicotinate-mononucleotide adenylyltransferase | ATP + Deamino-NAD+ + L-Glutamine + H2O → AMP + L-Glutamate + H+ + NAD+ + Diphosphate | cytosol | 6.3.5.1 | WP_018130819.1 | -
Nicotinamide ribonucleotide phosphohydrolase | H2O + NMN → Phosphate + N Ribosylnicotinamide C11H15N2O5 | cytosol | 3.1.3.5 | WP_018132677.1 | -
Purine nucleoside phosphorylase | Phosphate + N Ribosylnicotinamide C11H15N2O5 ⇌ H+ + Nicotinamide + Alpha-D-Ribose 1-phosphate | cytosol | 2.4.2.1 | WP_018131900.1 or WP_083910530.1 | -
Nucleotide phosphatase | H+ + Nicotinate + Alpha-D-Ribose 1-phosphate → Phosphate + Nicotinate D-ribonucleoside | cytosol | 2.4.2.1 | WP_083910530.1 | -
Nicotinate D-ribonucleotide synthase (ATP) | ATP + Nicotinate D-ribonucleoside → ADP + H+ + Nicotinate D-ribonucleotide | cytosol | 2.7.1.173 | WP_018132677.1 | -

Genes: WP_018130819.1, WP_018132677.1, WP_083910530.1, WP_018131900.1

Subsystem: NAD Metabolism